Pathway: Histidine metabolism - Desulfoscipio sp. L
KEGG pathway desl00340
Organism: Desulfoscipio sp. L (Prokaryotes > Bacteria > Clostridia > Desulfoscipio)
The steps and any description are KEGG's general ones. This genome's genes are matched to them by orthology.
Only part of this genome's gene assignments is listed here.
Class: Metabolism > Amino acid metabolism

[Reactions]
- 3-(Imidazol-4-yl)-2-oxopropyl phosphate <=> L-Histidinol phosphate. L-Histidinol phosphate + 2-Oxoglutarate <=> 3-(Imidazol-4-yl)-2-oxopropyl phosphate + L-Glutamate (R03243, EC 2.6.1.9). Catalysed by histidinol-phosphate aminotransferase: hisC (ABDB91_09450).
